Pathway: Glycine, serine and threonine metabolism - Corynebacterium kutscheri
KEGG pathway cku00260
Organism: Corynebacterium kutscheri (Prokaryotes > Bacteria > Actinomycetota > Corynebacterium)
The steps and any description are KEGG's general ones. This genome's genes are matched to them by orthology.
Class: Metabolism > Amino acid metabolism

[Threonine biosynthesis, aspartate => homoserine => threonine (module M00018, complete in this genome)]
1) L-Aspartate => 4-Phospho-L-aspartate. ATP + L-Aspartate <=> ADP + 4-Phospho-L-aspartate (R00480, EC 2.7.2.4). Catalysed by aspartate kinase: lysC (UL82_00780).
2) 4-Phospho-L-aspartate => L-Aspartate 4-semialdehyde. L-Aspartate 4-semialdehyde + Orthophosphate + NADP+ <=> 4-Phospho-L-aspartate + NADPH + H+ (R02291, EC 1.2.1.11). Catalysed by aspartate-semialdehyde dehydrogenase: asd (UL82_00790).
3) L-Aspartate 4-semialdehyde <=> L-Homoserine. L-Homoserine + NAD+ <=> L-Aspartate 4-semialdehyde + NADH + H+ (R01773, EC 1.1.1.3). Catalysed by homoserine dehydrogenase: hom (UL82_07455). Alternatively: L-Homoserine + NADP+ <=> L-Aspartate 4-semialdehyde + NADPH + H+ (R01775, EC 1.1.1.3). Catalysed by homoserine dehydrogenase: hom.
4) L-Homoserine => O-Phospho-L-homoserine. ATP + L-Homoserine <=> ADP + O-Phospho-L-homoserine (R01771, EC 2.7.1.39). Catalysed by homoserine kinase: thrB (UL82_07450).
5) O-Phospho-L-homoserine => L-Threonine. O-Phospho-L-homoserine + H2O <=> L-Threonine + Orthophosphate (R01466, EC 4.2.3.1). Catalysed by threonine synthase: thrC (UL82_03895).

[Serine biosynthesis, glycerate-3P => serine (module M00020, complete in this genome)]
1) 3-Phospho-D-glycerate <=> 3-Phosphonooxypyruvate. 3-Phospho-D-glycerate + NAD+ <=> 3-Phosphonooxypyruvate + NADH + H+ (R01513, EC 1.1.1.95). Catalysed by D-3-phosphoglycerate dehydrogenase / 2-oxoglutarate reductase: serA (UL82_04175).
2) 3-Phosphonooxypyruvate <=> O-Phospho-L-serine. O-Phospho-L-serine + 2-Oxoglutarate <=> 3-Phosphonooxypyruvate + L-Glutamate (R04173, EC 2.6.1.52). Catalysed by phosphoserine aminotransferase: serC (UL82_08630).
3) O-Phospho-L-serine => L-Serine. O-Phospho-L-serine + H2O <=> L-Serine + Orthophosphate (R00582, EC 3.1.3.3). Catalysed by phosphoserine phosphatase: serB (UL82_03070).

[Glycine cleavage system (module M00621, complete in this genome)]
1) Glycine + Lipoylprotein <=> [Protein]-S8-aminomethyldihydrolipoyllysine + CO2 (R03425, EC 1.4.4.2). Catalysed by glycine cleavage system P protein (glycine dehydrogenase): gcvP (UL82_07220).
2) [Protein]-S8-aminomethyldihydrolipoyllysine + Tetrahydrofolate <=> Dihydrolipoylprotein + 5,10-Methylenetetrahydrofolate + Ammonia (R04125, EC 2.1.2.10). Catalysed by glycine cleavage system T protein (aminomethyltransferase): gcvT (UL82_07225).
3) Dihydrolipoylprotein => Lipoylprotein. Dihydrolipoylprotein + NAD+ <=> Lipoylprotein + NADH + H+ (R03815, EC 1.8.1.4). Catalysed by dihydrolipoyl dehydrogenase: lpd (UL82_01120).
4) From the substrate of step 2: Glycine + Tetrahydrofolate => Ammonia + 5,10-Methylenetetrahydrofolate. Glycine + Tetrahydrofolate + NAD+ <=> 5,10-Methylenetetrahydrofolate + Ammonia + CO2 + NADH + H+ (R01221, EC 1.4.1.27). Catalysed by glycine cleavage system P protein (glycine dehydrogenase): gcvP; dihydrolipoyl dehydrogenase: lpd; glycine cleavage system T protein (aminomethyltransferase): gcvT; glycine cleavage system H protein: gcvH (UL82_07230).

[Further reactions]
  Glycine <=> L-Serine. 5,10-Methylenetetrahydrofolate + Glycine + H2O <=> Tetrahydrofolate + L-Serine (R00945, EC 2.1.2.1). Catalysed by glycine hydroxymethyltransferase: glyA (UL82_08055).
  L-Serine => Pyruvate. L-Serine <=> Pyruvate + Ammonia (R00220, EC 4.3.1.17, 4.3.1.19). Catalysed by L-serine dehydratase: tdcG (UL82_01720), sdaA (UL82_05785); threonine dehydratase: ilvA (UL82_06850).
  L-Threonine <=> Glycine. L-Threonine <=> Glycine + Acetaldehyde (R00751, EC 4.1.2.48). Catalysed by threonine aldolase: UL82_08775.
  Glycine => Guanidinoacetate. L-Arginine + Glycine <=> L-Ornithine + Guanidinoacetate (R00565, EC 2.1.4.1). Catalysed by glycine amidinotransferase: UL82_00540.
  Glycine <=> L-Allothreonine. L-Allothreonine <=> Glycine + Acetaldehyde (R06171, EC 4.1.2.48). Catalysed by threonine aldolase: UL82_08775.
  L-Threonine => 2-Oxobutanoate. L-Threonine <=> 2-Oxobutanoate + Ammonia (R00996, EC 4.3.1.19). Catalysed by threonine dehydratase: ilvA.
  L-Serine => L-Tryptophan. L-Serine + Indoleglycerol phosphate <=> L-Tryptophan + D-Glyceraldehyde 3-phosphate + H2O (R02722, EC 4.2.1.20). Catalysed by tryptophan synthase alpha chain: trpA (UL82_10670); tryptophan synthase beta chain: trpB (UL82_10665).
  D-Glycerate => 2-Phospho-D-glycerate. D-Glycerate + ATP <=> 2-Phospho-D-glycerate + ADP (R08572, EC 2.7.1.165). Catalysed by glycerate 2-kinase: UL82_06695.
  2-Phospho-D-glycerate <=> 3-Phospho-D-glycerate (R01518, EC 5.4.2.11). Catalysed by 2,3-bisphosphoglycerate-dependent phosphoglycerate mutase: gpmA (UL82_01195).

[Modules complete in this genome]
  Serine biosynthesis, glycerate-3P => serine (M00020)
  Threonine biosynthesis, aspartate => homoserine => threonine (M00018)
  Glycine cleavage system (M00621)
